MapMan bin: Photosynthesis > photophosphorylation > photosystem II > assembly > assembly factor (HCF106)
Species: Cucumis sativus
Database: MapMan bin assignment (MapMan store resource 536)
Identifier: 1.1.1.3.4
Parent bin: Photosynthesis > photophosphorylation > photosystem II > assembly

Genes assigned to this bin (1):
- csav3_3g017320
